Organism: Rattus norvegicus (translated from human by orthology)

Regulation collected from pathway and interaction resources:
- Phosphorylation at Ser747 by Prkca [HPRD, KEA, PhosphoSite, Reactome, SIGNOR, phosphoELM; PMID 7539802]
- Phosphorylation at Ser961 by Prkca [HPRD, KEA, PhosphoSite, SIGNOR, phosphoELM; PMID 7539802]; B7SCI8 [KEA; PMID 7539802]

Target: Kit
Identifier: Q63116